Path2Models BMID000000141470: Arginine and proline metabolism
Organism: Gibberella zeae (strain PH-1 / ATCC MYA-4620 / FGSC 9075 / NRRL 31084)
48 reactions and 41 genes.
The model assigns no subsystems; reactions are grouped by the KEGG pathway of their KEGG reaction, so a group may be only a fragment of its pathway. Arrows are two-way because the pipeline did not curate directions.

- L-argininium(1+) + fumarate(2-) <=> (N(omega)-L-arginino)succinate(1-) in the intracellular. 2-(Nomega-L-arginino)succinate arginine-lyase (fumarate-forming) (EC 4.3.2.1), encoded by FG03694_1. KEGG R01086.
- H(+) + diphosphate(3-) + AMP + (N(omega)-L-arginino)succinate(1-) <=> L-citrulline zwitterion + ATP + L-aspartate(1-) in the intracellular. L-Citrulline:L-aspartate ligase (AMP-forming) (EC 6.3.4.5), encoded by FG06098_1. KEGG R01954.
- H(+) + L-citrulline zwitterion + phosphate <=> L-ornithinium(1+) + carbamoyl phosphate(2-) in the intracellular. Carbamoyl-phosphate:L-ornithine carbamoyltransferase (EC 2.1.3.3), encoded by FG06281_1. KEGG R01398.
- H2O + L-argininium(1+) <=> L-ornithinium(1+) + urea in the intracellular. L-Arginine amidinohydrolase (EC 3.5.3.1), encoded by FG10967_1. KEGG R00551.
- H2O + N(2)-acetyl-L-ornithine zwitterion <=> L-ornithinium(1+) + acetate in the intracellular. N2-Acetyl-L-ornithine amidohydrolase (EC 3.5.1.14, 3.5.1.16), encoded by FG03481_1 or FG06094_1. KEGG R00669.
- L-ornithinium(1+) + N-acetyl-L-glutamate(2-) <=> N(2)-acetyl-L-ornithine zwitterion + L-glutamate in the intracellular. N2-Acetyl-L-ornithine:L-glutamate N-acetyltransferase (EC 2.3.1.35), encoded by FG06094_1 or FG03481_1. KEGG R02282.
- 2-oxoglutarate + N(2)-acetyl-L-ornithine zwitterion <=> 2-acetamido-5-oxopentanoate + L-glutamate in the intracellular. N2-Acetyl-L-ornithine:2-oxoglutarate aminotransferase (EC 2.6.1.11), encoded by FG01573_1. KEGG R02283.
- H(+) + N-acetyl-L-gamma-glutamyl phosphate(3-) + NADPH <=> 2-acetamido-5-oxopentanoate + NADP(+) + phosphate in the intracellular. N-acetyl-L-glutamate-5-semialdehyde:NADP+ 5-oxidoreductase (phosphrylating) (EC 1.2.1.38), encoded by FG08426_1. KEGG R03443.
- H2O + NADP(+) + L-glutamate <=> H(+) + NH4(+) + 2-oxoglutarate + NADPH in the intracellular. L-Glutamate:NADP+ oxidoreductase (deaminating) (EC 1.4.1.13, 1.4.1.2, 1.4.1.3, 1.4.1.4), encoded by FG07174_1 or FG01433_1 or FG04117_1. KEGG R00248.
- H2O + NAD(+) + L-glutamate <=> H(+) + NADH(2-) + NH4(+) + 2-oxoglutarate in the intracellular. L-glutamate:NAD+ oxidoreductase (deaminating) (EC 1.4.1.2, 1.4.1.3, 1.4.1.4), encoded by FG04117_1 or FG07174_1 or FG01433_1. KEGG R00243.
- L-ornithinium(1+) + 2-oxoglutarate <=> L-glutamic 5-semialdehyde zwitterion + L-glutamate in the intracellular. L-Ornithine:2-oxo-acid aminotransferase (EC 2.6.1.13), encoded by FG02304_1 or FG04673_1 or FG05546_1. KEGG R00667.
- H2O + L-glutamic 5-semialdehyde zwitterion + NAD(+) <=> 2 H(+) + NADH(2-) + L-glutamate in the intracellular. L-Glutamate 5-semialdehyde:NAD+ oxidoreductase (EC 1.5.1.12), encoded by FG01141_1 or FG03073_1. KEGG R00245.
- H(+) + L-glutamine zwitterion + ADP + phosphate <=> NH4(+) + ATP + L-glutamate in the intracellular. L-Glutamate:ammonia ligase (ADP-forming) (EC 6.3.1.2), encoded by FG10264_1. KEGG R00253.
- 2 H2O + (S)-1-pyrroline-5-carboxylate + NAD(+) <=> H(+) + NADH(2-) + L-glutamate in the intracellular. (S)-1-pyrroline-5-carboxylate:NAD+ oxidoreductase (EC 1.5.1.-, 1.5.1.12), encoded by FG01141_1 or FG03073_1. KEGG R00707.
- 2 H2O + (S)-1-pyrroline-5-carboxylate + NADP(+) <=> H(+) + NADPH + L-glutamate in the intracellular. (S)-1-pyrroline-5-carboxylate:NADP+ oxidoreductase (EC 1.5.1.12), encoded by FG01141_1 or FG03073_1. KEGG R00708.
- H(+) + CoA + N-acetyl-L-glutamate(2-) <=> acetyl-CoA(4-) + L-glutamate in the intracellular. acetyl-CoA:L-glutamate N-acetyltransferase (EC 2.1.4.1, 2.3.1.1), encoded by FG01939_1 or FG06094_1. KEGG R00259.
- 2-oxoglutarate + 4-hydroxy-L-glutamate(1-) <=> L-glutamate + D-4-hydroxy-2-oxoglutarate in the intracellular. L-erythro-4-hydroxyglutamate:2-oxoglutarate aminotransferase (EC 2.6.1.1, 2.6.1.23), encoded by FG09739_1 or FG10746_1. KEGG R05052.
- 4-hydroxy-L-glutamate(1-) + oxaloacetate <=> D-4-hydroxy-2-oxoglutarate + D-aspartate(1-) in the intracellular. D-Aspartate:2-oxoglutarate aminotransferase (EC 2.6.1.21), encoded by FG09739_1 or FG10746_1. KEGG R05053.
- ATP + L-glutamate <=> L-gamma-glutamyl phosphate(2-) + ADP in the intracellular. ATP:L-glutamate 5-phosphotransferase (EC 2.7.2.11), encoded by FG06961_1. KEGG R00239.
- H(+) + L-gamma-glutamyl phosphate(2-) + NADPH <=> L-glutamic 5-semialdehyde zwitterion + NADP(+) + phosphate in the intracellular. L-glutamate-5-semialdehyde:NADP+ 5-oxidoreductase (phosphorylating) (EC 1.2.1.41), encoded by FG10121_1. KEGG R03313.
- 2 H(+) + (S)-1-pyrroline-5-carboxylate + NADPH <=> L-proline + NADP(+) in the intracellular. L-Proline:NADP+ 5-oxidoreductase (EC 1.5.1.2), encoded by FG03075_1 or FG03917_1 or FG07255_1. KEGG R01251.
- H(+) + H(+) + NADPH + 1-pyrroline-3-hydroxy-5-carboxylate <=> NADP(+) + trans-4-hydroxy-L-proline zwitterion in the intracellular. trans-4-Hydroxy-L-proline:NADP+ 5-oxidoreductase (EC 1.5.1.12, 1.5.1.2), encoded by FG03075_1 or FG03917_1 or FG07255_1. KEGG R03293.
- CO(2) + succinate(2-) + trans-4-hydroxy-L-proline zwitterion <=> L-proline + 2-oxoglutarate + dioxygen in the intracellular. L-Proline,2-oxoglutarate:oxygen oxidoreductase (4-hydroxylating) (EC 1.14.11.-, 1.14.11.2, 1.14.11.29), encoded by FG05473_1. KEGG R01252.
- H(+) + hydrogen peroxide + 1-pyrroline-2-carboxylate <=> dioxygen + D-proline zwitterion in the intracellular. D-Proline:oxygen oxidoreductase (EC 1.4.3.3), encoded by FG09652_1. KEGG R02894.
- H(+) + NH4(+) + 4-acetamidobutanal + hydrogen peroxide <=> H(+) + N-acetylputrescinium + H2O + dioxygen in the intracellular. N-Acetylputrescine:oxygen oxidoreductase(deaminating)(flavin-containing) (EC 1.4.3.4), encoded by FG05272_1. KEGG R04025.
- H(+) + 4-hydroxy-1-pyrroline-2-carboxylate + hydrogen peroxide <=> cis-4-hydroxy-D-proline zwitterion + dioxygen in the intracellular. cis-4-Hydroxy-D-proline:oxygen oxidoreductase (deaminating) (EC 1.4.3.3), encoded by FG09652_1. KEGG R04221.
- H(+) + H(+) + NADH(2-) + (S)-1-pyrroline-5-carboxylate <=> L-proline + NAD(+) in the intracellular. L-Proline:NAD+ 5-oxidoreductase (EC 1.5.1.2, 1.5.99.8), encoded by FG03075_1 or FG03917_1 or FG07255_1. KEGG R01248.
- H(+) + H(+) + NADH(2-) + 1-pyrroline-3-hydroxy-5-carboxylate <=> NAD(+) + trans-4-hydroxy-L-proline zwitterion in the intracellular. trans-4-Hydroxy-L-proline:NAD+ 5-oxidoreductase (EC 1.5.1.12, 1.5.1.2), encoded by FG03075_1 or FG03917_1 or FG07255_1. KEGG R03291.
- H(+) + FADH2 + 1-pyrroline-3-hydroxy-5-carboxylate <=> trans-4-hydroxy-L-proline zwitterion + FAD in the intracellular. trans-4-Hydroxy-L-proline:(acceptor) oxidoreductase (EC 1.5.-.-, 1.5.1.12, 1.5.99.8), encoded by FG03075_1 or FG03917_1 or FG07255_1. KEGG R03295.
- 2 H2O + NAD(+) + 1-pyrroline-3-hydroxy-5-carboxylate <=> H(+) + NADH(2-) + 4-hydroxy-L-glutamate(1-) in the intracellular. L-1-Pyrroline-3-hydroxy-5-carboxylate:NAD+ oxidoreductase (EC 1.5.1.-, 1.5.1.12), encoded by FG01141_1 or FG03073_1. KEGG R04444.
- 2 H2O + NADP(+) + 1-pyrroline-3-hydroxy-5-carboxylate <=> H(+) + 4-hydroxy-L-glutamate(1-) + NADPH in the intracellular. L-1-Pyrroline-3-hydroxy-5-carboxylate:NADP+ oxidoreductase (EC 1.5.1.12), encoded by FG01141_1 or FG03073_1. KEGG R04445.
- H2O + L-4-hydroxyglutamate semialdehyde + NAD(+) <=> 2 H(+) + NADH(2-) + 4-hydroxy-L-glutamate(1-) in the intracellular. L-erythro-4-Hydroxyglutamate:NAD+ oxidoreductase (EC 1.5.1.12, 1.5.99.8), encoded by FG01141_1 or FG03073_1. KEGG R05051.
- H2O + 4-ammoniobutanal + NAD(+) <=> 2 H(+) + NADH(2-) + 4-aminobutanoate in the intracellular. 4-aminobutanal:NAD+ 1-oxidoreductase (EC 1.2.1.-, 1.2.1.19, 1.2.1.3), encoded by FG00979_1 or FG01759_1. KEGG R02549.
- H2O + 4-ammoniobutanal + NADP(+) <=> 2 H(+) + 4-aminobutanoate + NADPH in the intracellular. 4-Aminobutyraldehyde:NAD+ oxidoreductase (EC 1.2.1.3), encoded by FG00979_1 or FG01759_1. KEGG R01986.
- 2 H(+) + NADH(2-) + 4-acetamidobutanoate <=> 4-acetamidobutanal + H2O + NAD(+) in the intracellular. N4-Acetylaminobutanal:NAD+ oxidoreductase (EC 1.2.1.3), encoded by FG00979_1 or FG01759_1. KEGG R05050.
- H(+) + AH2 + (S)-1-pyrroline-5-carboxylate <=> L-proline + an oxidized electron acceptor in the intracellular. L-proline:(acceptor) oxidoreductase (EC 1.5.99.8), encoded by FG03075_1 or FG03917_1 or FG07255_1. KEGG R01253.
- H2O + L-glutamine zwitterion <=> NH4(+) + L-glutamate in the intracellular. L-Glutamine amidohydrolase (EC 1.4.1.13, 1.4.7.1, 3.5.1.2, 3.5.1.38, 4.3.3.6, 6.3.5.4, 6.3.5.5), encoded by FG10264_1. KEGG R00256.
- 2 H(+) + urea + H2O <=> CO(2) + 2 NH4(+) in the intracellular. Urea amidohydrolase (EC 3.5.1.5), encoded by FG00740_1. KEGG R00131.
- H(+) + S-adenosyl-L-methionine <=> CO(2) + S-adenosylmethioninaminium in the intracellular. S-adenosyl-L-methionine carboxy-lyase [(5-deoxy-5-adenosyl)(3-aminopropyl)methylsulfonium-forming] (EC 4.1.1.50), encoded by FG09035_1. KEGG R00178.
- H(+) + spermidine(3+) + 5'-S-methyl-5'-thioadenosine <=> putrescine + S-adenosylmethioninaminium in the intracellular. S-adenosylmethioninamine:putrescine 3-aminopropyltransferase (EC 2.5.1.16), encoded by FG10249_1. KEGG R01920.
- H(+) + 5'-S-methyl-5'-thioadenosine + spermine(4+) <=> spermidine(3+) + S-adenosylmethioninaminium in the intracellular. S-adenosylmethioninamine:spermidine 3-aminopropyltransferase (EC 2.5.1.16, 2.5.1.22), encoded by FG10249_1. KEGG R02869.
- H2O + agmatinium(2+) <=> urea + putrescine in the intracellular. Agmatine amidinohydrolase (EC 3.5.3.11), encoded by FG02206_1 or FG05446_1. KEGG R01157.
- H(+) + L-ornithinium(1+) <=> putrescine + CO(2) in the intracellular. L-ornithine carboxy-lyase (putrescine-forming) (EC 4.1.1.17), encoded by FG05903_1. KEGG R00670.
- 3 H(+) + urea-1-carboxylate + H2O <=> 2 CO(2) + 2 NH4(+) in the intracellular. urea-1-carboxylate amidohydrolase (EC 3.5.1.54), encoded by FG10913_1. KEGG R00005.
- H2O + 4-guanidiniumylbutanamide(1+) <=> 4-guanidinobutanoic acid zwitterion + NH4(+) in the intracellular. 4-Guanidinobutanamide amidohydrolase (EC 3.5.1.4), encoded by FG03963_1 or FG07505_1 or FG07612_1 or FG10318_1. KEGG R03180.
- H(+) + urea-1-carboxylate + ADP + phosphate <=> urea + ATP + bicarbonate in the intracellular. Urea:carbon-dioxide ligase (ADP-forming) (EC 6.3.4.6), encoded by FG10913_1. KEGG R00774.
- H2O + N-acetyl-L-citrullinate <=> L-citrulline zwitterion + acetate in the intracellular. N-acetyl-L-citrulline amidohydrolase (EC 3.5.1.16, 3.5.1.-), encoded by FG03481_1. KEGG R09107.
- ATP + N-acetyl-L-glutamate(2-) <=> N-acetyl-L-gamma-glutamyl phosphate(3-) + ADP in the intracellular. ATP:N-acetyl-L-glutamate 5-phosphotransferase (EC 2.7.2.8), encoded by FG08426_1. KEGG R02649.